MapMan bin: Photosynthesis > carbon dioxide-bicarbonate interconversion > beta-type carbonic anhydrase
Species: Daucus carota
Database: MapMan bin assignment (PLAZA 5.0)
Identifier: 1.5.2
Parent bin: Photosynthesis > carbon dioxide-bicarbonate interconversion

Genes assigned to this bin (5):
- DCAR_024459
- DCAR_021688
- DCAR_026539
- DCAR_021916
- DCAR_031104
